L-lysine biosynthesis via DAP pathway in Zymomonas mobilis subsp. mobilis ZM4 = ATCC 31821

Class: Amino-acid biosynthesis. Proteins placed by automatic annotation (unreviewed entries).

Sub-pathway: (S)-tetrahydrodipicolinate from L-aspartate
Step 1 of 4: aspartate kinase (EC 2.7.2.4). Genes: ZMO1653 (Q5NLY3)
  L-aspartate + ATP = 4-phospho-L-aspartate + ADP [RHEA:23776]
Step 2 of 4: aspartate-semialdehyde dehydrogenase (EC 1.2.1.11). Genes: asd (ZMO1407, Q5NMM9)
  L-aspartate 4-semialdehyde + phosphate + NADP(+) = 4-phospho-L-aspartate + NADPH + H(+) [RHEA:24284]
